UDP-N-acetyl-alpha-D-glucosamine biosynthesis in Coleophoma cylindrospora

Class: Nucleotide-sugar biosynthesis. Proteins placed by automatic annotation (unreviewed entries).

Sub-pathway: N-acetyl-alpha-D-glucosamine 1-phosphate from alpha-D-glucosamine 6-phosphate (route I)
Step 1 of 2: glucosamine-phosphate N-acetyltransferase (EC 2.3.1.4). Genes: BP6252_11713 (A0A3D8QKV6), BP6252_04880 (A0A3D8S1Q4)
  D-glucosamine 6-phosphate + acetyl-CoA = N-acetyl-D-glucosamine 6-phosphate + CoA + H(+) [RHEA:10292]
Step 2 of 2: phosphoacetylglucosamine mutase (EC 5.4.2.3). Genes: BP6252_01299 (A0A3D8SSJ0)
  N-acetyl-alpha-D-glucosamine 1-phosphate = N-acetyl-D-glucosamine 6-phosphate [RHEA:23804]

Sub-pathway: alpha-D-glucosamine 6-phosphate from D-fructose 6-phosphate
Step 1 of 1: glutamine--fructose-6-phosphate transaminase (isomerizing) (EC 2.6.1.16). Genes: BP6252_05374 (A0A3D8RU50)
  D-fructose 6-phosphate + L-glutamine = D-glucosamine 6-phosphate + L-glutamate [RHEA:13237]

Not placed at a step:
Other members. Genes: BP6252_08472 (A0A3D8R5X6), BP6252_00989 (A0A3D8SRN6)
